# Nitrogen metabolism - Nitrosococcus watsonii
KEGG pathway nwa00910
Organism: Nitrosococcus watsonii (Prokaryotes > Bacteria > other Gammaproteobacteria > Nitrosococcus)
The steps and any description are KEGG's general ones. This genome's genes are matched to them by orthology.
Class: Metabolism > Energy metabolism

The biological process of the nitrogen cycle is a complex interplay among different microorganisms catalyzing different reactions, where nitrogen is found in various oxidation states ranging from +5 in nitrate to -3 in ammonia. The core nitrogen cycle involves four reduction pathways and two oxidation pathways. Nitrogen fixation is the process of reducing atmospheric molecular nitrogen to ammonia, a biologically useful reduced form incorporated into amino acids and other vital compounds. The ability of fixing atmospheric nitrogen by the nitrogenase enzyme complex is present in restricted prokaryotes (diazotrophs). The other reduction pathways are assimilatory nitrate reduction and dissimilatory nitrate reduction both for conversion to ammonia, and denitrification. Denitrification is a respiration in which nitrate or nitrite is reduced as a terminal electron acceptor under low oxygen or anoxic conditions, producing gaseous nitrogen compounds (N2, NO and N2O) to the atmosphere. The two oxidation pathways are nitrification and anaerobic ammonium oxidation (anammox). Nitrification is the oxidation of ammonia (NH3) with oxygen into nitrite followed by the oxidation of nitrite into nitrate. The first step is performed by ammonia-oxidizing microorganisms (e.g., Nitrosomonas and Nitrosococcus) and the second step by nitrite-oxidizing microorganisms (e.g., Nitrobacter). Anammox is a biochemical process of oxidizing ammonium (NH4+) into dinitrogen gas (N2) using nitrite as an electron acceptor. It occurs in the anammoxosome, a membrane bound compartment inside the cytoplasm, of anammox bacteria (e.g., Planctomycetes).

## Nitrification, ammonia => nitrite (module M00528, partly present)
1) Ammonia => Hydroxylamine. Ammonia + Oxygen + Ubiquinol <=> Hydroxylamine + H2O + Ubiquinone (R00148, EC 1.14.99.39). Catalysed by methane/ammonia monooxygenase subunit B: Nwat_0633; methane/ammonia monooxygenase subunit C: Nwat_0631.
2) Hydroxylamine => Nitrite. Hydroxylamine + H2O + 4 Ferricytochrome c <=> Nitrite + 4 Ferrocytochrome c + 5 H+ (R10164, EC 1.7.2.6). Catalysed by hydroxylamine dehydrogenase: Nwat_0758.

## Further reactions
- Nitric oxide => Nitrous oxide. 2 Nitric oxide + 2 Ferrocytochrome c + 2 H+ <=> Nitrous oxide + 2 Ferricytochrome c + H2O (R00294, EC 1.7.2.5). Catalysed by nitric oxide reductase subunit C: Nwat_1265; nitric oxide reductase subunit B: Nwat_0420, Nwat_1266.
- Ammonia => L-Glutamine. ATP + L-Glutamate + Ammonia <=> ADP + Orthophosphate + L-Glutamine (R00253, EC 6.3.1.2). Catalysed by glutamine synthetase: Nwat_0465.
- L-Glutamine => L-Glutamate. 2 L-Glutamate + 2 Oxidized ferredoxin <=> L-Glutamine + 2-Oxoglutarate + 2 Reduced ferredoxin + 2 H+ (R00021, EC 1.4.7.1). Catalysed by glutamate synthase (ferredoxin): Nwat_1523.
- L-Glutamate <=> Ammonia. L-Glutamate + NAD+ + H2O <=> 2-Oxoglutarate + Ammonia + NADH + H+ (R00243, EC 1.4.1.2, 1.4.1.3). Catalysed by glutamate dehydrogenase (NAD(P)+): Nwat_1051; glutamate dehydrogenase: Nwat_3033.
- L-Glutamate <=> Ammonia. L-Glutamate + NADP+ + H2O <=> 2-Oxoglutarate + Ammonia + NADPH + H+ (R00248, EC 1.4.1.13, 1.4.1.3, 1.4.1.4). Catalysed by glutamate dehydrogenase (NAD(P)+): Nwat_1051; glutamate dehydrogenase (NADP+): Nwat_2244; glutamate synthase (NADPH) small chain: Nwat_1524.
- L-Glutamine => L-Glutamate. 2 L-Glutamate + NADP+ <=> L-Glutamine + 2-Oxoglutarate + NADPH + H+ (R00114, EC 1.4.1.13). Catalysed by glutamate synthase (NADPH) small chain: Nwat_1524.
- CO2 => HCO3-. HCO3- + H+ <=> CO2 + H2O (R10092, EC 4.2.1.1). Catalysed by carbonic anhydrase: Nwat_1214.
